EMBL GEMs Paenibacillus naphthalenovorans 32O Y: Cofactor and Prosthetic Group Biosynthesis
Organism: Paenibacillus naphthalenovorans 32O Y
110 reactions and 111 genes.
The model file names no subsystems; reactions are grouped by the subsystem or pathway that their identifiers have in BiGG, VMH, KEGG or MetaCyc, so a group may be only a fragment of its pathway.

reaction | equation | compartment | EC | gene rule | PMID
ACPS1: Acyl-carrier protein synthase | Apoprotein + CoA => Acyl carrier protein + H+ + Adenosine 3',5'-bisphosphate | cytosol | 2.7.8.7 | WP_062409957.1 | -
ADCS: 4-amino-4-deoxychorismate synthase | Chorismate + L-Glutamine => 4-amino-4-deoxychorismate + L-Glutamate | cytosol | 2.6.1.85 | WP_062410351.1 and WP_062410352.1 | -
ADCL: 4-aminobenzoate synthase | 4-amino-4-deoxychorismate => 4-Aminobenzoate + H+ + Pyruvate | cytosol | 4.1.3.38 | WP_062410353.1 or WP_082660806.1 | -
DHPS2: Dihydropteroate synthase | 4-Aminobenzoate + 6-hydroxymethyl-dihydropterin pyrophosphate => Dihydropteroate + Diphosphate | cytosol | 2.5.1.15 | WP_062410354.1 | -
DHFS: Dihydrofolate synthase | ATP + Dihydropteroate + L-Glutamate => ADP + 7,8-Dihydrofolate + H+ + Phosphate | cytosol | 6.3.2.17 | WP_054819254.1 | -
DHFR: Dihydrofolate reductase | 7,8-Dihydrofolate + H+ + NADPH <=> NADP+ + 5,6,7,8-Tetrahydrofolate | cytosol | 1.5.1.3 | WP_062409707.1 | -
DXPS: 1-deoxy-D-xylulose 5-phosphate synthase | Glyceraldehyde 3-phosphate + H+ + Pyruvate => CO2 + 1-deoxy-D-xylulose 5-phosphate | cytosol | 2.2.1.7 | WP_062408931.1 | -
DXPRIi: 1-deoxy-D-xylulose reductoisomerase | 1-deoxy-D-xylulose 5-phosphate + H+ + NADPH => 2-C-methyl-D-erythritol 4-phosphate + NADP+ | cytosol | 1.1.1.267 | WP_082660706.1 | -
MEPCT: 2-C-methyl-D-erythritol 4-phosphate cytidylyltransferase | 2-C-methyl-D-erythritol 4-phosphate + CTP + H+ => 4-(cytidine 5'-diphospho)-2-C-methyl-D-erythritol + Diphosphate | cytosol | 2.7.7.60 | WP_062411113.1 | -
CDPMEK: 4-(cytidine 5'-diphospho)-2-C-methyl-D-erythritol kinase | 4-(cytidine 5'-diphospho)-2-C-methyl-D-erythritol + ATP => 2-phospho-4-(cytidine 5'-diphospho)-2-C-methyl-D-erythritol + ADP + H+ | cytosol | 2.7.1.148 | WP_062410331.1 | -
MECDPS: 2-C-methyl-D-erythritol 2,4-cyclodiphosphate synthase | 2-phospho-4-(cytidine 5'-diphospho)-2-C-methyl-D-erythritol => 2-C-methyl-D-erythritol 2,4-cyclodiphosphate + CMP | cytosol | 4.6.1.12 | WP_054818698.1 | -
MECDPDH2: 2C-methyl-D-erythritol 2,4 cyclodiphosphate dehydratase | 2-C-methyl-D-erythritol 2,4-cyclodiphosphate + NADH => 1-hydroxy-2-methyl-2-(E)-butenyl 4-diphosphate + H2O + NAD+ | cytosol | - | WP_054819244.1 | -
DMPPS: 1-hydroxy-2-methyl-2-(E)-butenyl 4-diphosphate reductase (dmpp) | H+ + 1-hydroxy-2-methyl-2-(E)-butenyl 4-diphosphate + NADH => Dimethylallyl diphosphate + H2O + NAD+ | cytosol | 1.17.1.2 | WP_062408877.1 or WP_062410817.1 | -
DMATT: Dimethylallyltranstransferase | Dimethylallyl diphosphate + Isopentenyl diphosphate => Geranyl diphosphate + Diphosphate | cytosol | 2.5.1.1 | WP_062408932.1 | -
GRTT: Geranyltranstransferase | Geranyl diphosphate + Isopentenyl diphosphate => Farnesyl diphosphate + Diphosphate | cytosol | 2.5.1.10 | WP_062408932.1 | -
OCTDPS: Octaprenyl pyrophosphate synthase | Farnesyl diphosphate + 5 Isopentenyl diphosphate => All-trans-Octaprenyl diphosphate + 5 Diphosphate | cytosol | 2.5.1.90 | - | -
DHNAOT: 1,4-dihydroxy-2-naphthoate octaprenyltransferase | 1,4-Dihydroxy-2-naphthoate + All-trans-Octaprenyl diphosphate => 2-Demethylmenaquinone 8 + CO2 + H+ + Diphosphate | cytosol | - | - | -
AMMQT8_2: S-adenosylmethione:2-demethylmenaquinone methyltransferase | 2-Demethylmenaquinone 8 + S-Adenosyl-L-methionine => S-Adenosyl-L-homocysteine + H+ + Menaquinone 8 | cytosol | - | WP_054817131.1 or WP_062410823.1 | -
ASPO4: L-aspartate oxidase | L-Aspartate + Menaquinone 8 => H+ + Iminoaspartate + Menaquinol 8 | cytosol | - | WP_062410347.1 or WP_062410456.1 | -
QULNS: Quinolinate synthase | Dihydroxyacetone phosphate + Iminoaspartate => 2 H2O + Phosphate + Quinolinate | cytosol | 2.5.1.72 | WP_062410346.1 | -
NNDPR: Nicotinate-nucleotide diphosphorylase (carboxylating) | 2 H+ + 5-Phospho-alpha-D-ribose 1-diphosphate + Quinolinate => CO2 + Nicotinate D-ribonucleotide + Diphosphate | cytosol | 2.4.2.19 | WP_062411111.1 | -
DHNAOT4: 1,4-dihydroxy-2-naphthoate octaprenyltransferase | 1,4-Dihydroxy-2-naphthoate + H+ + All-trans-Octaprenyl diphosphate => 2-Demethylmenaquinol 8 + CO2 + Diphosphate | cytosol | 2.5.1.74 | WP_054818284.1 and WP_062410955.1 | -
AMMQLT8: S-adenosylmethione:2-demthylmenaquinole methyltransferase (menaquinone 8) | 2-Demethylmenaquinol 8 + S-Adenosyl-L-methionine => S-Adenosyl-L-homocysteine + H+ + Menaquinol 8 | cytosol | 2.1.1.163 | WP_062410823.1 | -
UDCPDPS: Undecaprenyl diphosphate synthase | Farnesyl diphosphate + 8 Isopentenyl diphosphate => 8 Diphosphate + Undecaprenyl diphosphate | cytosol | 2.5.1, 2.5.1.31, 2.5.1. | - | -
IPDDI: Isopentenyl-diphosphate D-isomerase | Isopentenyl diphosphate <=> Dimethylallyl diphosphate | cytosol | 5.3.3.2 | WP_062408876.1 or WP_062410912.1 | -
IPDPS: 1-hydroxy-2-methyl-2-(E)-butenyl 4-diphosphate reductase (ipdp) | H+ + 1-hydroxy-2-methyl-2-(E)-butenyl 4-diphosphate + NADH => H2O + Isopentenyl diphosphate + NAD+ | cytosol | 1.17.1.2 | WP_062408877.1 or WP_062410817.1 | -
PDX5PS: Pyridoxine 5'-phosphate synthase | 1-deoxy-D-xylulose 5-phosphate + NAD+ + O-Phospho-4-hydroxy-L-threonine => CO2 + H+ + 2 H2O + NADH + Pyridoxine 5'-phosphate + Phosphate | cytosol | - | WP_054816988.1 | -
PDX5POi: Pyridoxine 5'-phosphate oxidase | O2 + Pyridoxine 5'-phosphate => Hydrogen peroxide + Pyridoxal 5'-phosphate | cytosol | 1.4.3.5 | WP_062408360.1 | -
ALATA_L2: Alanine transaminase | L-Alanine + Pyridoxal 5'-phosphate => Pyridoxamine 5'-phosphate + Pyruvate | cytosol | - | - | -
HYPOE: Hypothetical enyme | H2O + Pyridoxamine 5'-phosphate => Phosphate + Pyridoxamine | cytosol | 3.1.3.74 | WP_082661017.1 | -
PYDAMK: Pyridoxamine kinase | ATP + Pyridoxamine => ADP + H+ + Pyridoxamine 5'-phosphate | cytosol | 2.7.1.35 | - | -
PYAM5PO: Pyridoxamine 5'-phosphate oxidase | H2O + O2 + Pyridoxamine 5'-phosphate => Hydrogen peroxide + Ammonium + Pyridoxal 5'-phosphate | cytosol | 1.4.3.5 | WP_062408360.1 | -
PYDXPP: Pyridoxal 5-phosphate phosphatase | H2O + Pyridoxal 5'-phosphate => Phosphate + Pyridoxal | cytosol | 3.1.3.74 | WP_054817071.1 or WP_054820140.1 or WP_062406945.1 or WP_062409731.1 or WP_082661017.1 | -
PYDXK: Pyridoxal kinase | ATP + Pyridoxal => ADP + H+ + Pyridoxal 5'-phosphate | cytosol | 2.7.1.35 | - | -
PDXPP: Pyridoxine 5-phosphate phosphatase | H2O + Pyridoxine 5'-phosphate => Phosphate + Pyridoxine | cytosol | 3.1.3.74 | WP_054817071.1 or WP_054820140.1 or WP_082661017.1 | -
THZPSN3: Thiazole phosphate synthesis | ATP + Dehydroglycine + 1-deoxy-D-xylulose 5-phosphate + H+ + IscS with bound sulfur + NADPH => 4-Methyl-5-(2-phosphoethyl)-thiazole + AMP + CO2 + 2 H2O + IscS sulfur acceptor protein + NADP+ + Diphosphate | cytosol | - | WP_062409197.1 and WP_062409651.1 and WP_062410830.1 and WP_082660624.1 | -
TMPPP: Thiamine-phosphate diphosphorylase | 2-Methyl-4-amino-5-hydroxymethylpyrimidine diphosphate + 4-Methyl-5-(2-phosphoethyl)-thiazole + H+ => Diphosphate + Thiamin monophosphate | cytosol | 2.5.1.3 | WP_054818037.1 | -
TMPK: Thiamine-phosphate kinase | ATP + Thiamin monophosphate => ADP + Thiamine diphosphate | cytosol | 2.7.4.16 | WP_062409598.1 or WP_062410686.1 | -
ICYSDS: ISC Cysteine desulfuration | L-Cysteine + IscS sulfur acceptor protein => L-Alanine + IscS with bound sulfur | cytosol | - | WP_062409197.1 or WP_082660976.1 | -
MOADSUx: MoaD sulfuration (nadh, assumed) | IscS with bound sulfur + MoaD Protein with bound AMP + NADH => AMP + IscS sulfur acceptor protein + MoaD Protein with thiocarboxylate + NAD+ | cytosol | - | - | -
MPTS: Molybdopterin synthase | Cyclic pyranopterin monophosphate + Cu2+ + 2 MoaD Protein with thiocarboxylate => 5 H+ + 2 MoaD Protein with carboxylate + Molybdopterin | cytosol | - | - | -
MPTSS: Molybdopterin synthase sulfurylase | ATP + H+ + MoaD Protein with carboxylate => MoaD Protein with bound AMP + Diphosphate | cytosol | - | WP_062409217.1 | -
MPTAT: Molybdopterin adenylyltransferase | ATP + H+ + Molybdopterin => Adenylated molybdopterin + Diphosphate | cytosol | 2.7.7.75 | WP_062409912.1 | -
BMOCOS: Bis-molybdenum cofactor synthase | Molybdenum cofactor + Adenylated molybdopterin => AMP + Bis-molybdenum cofactor + Cu2+ | cytosol | - | WP_062409068.1 or WP_062409764.1 | -
BMOGDS1: Bis-molybdopterin guanine dinucleotide synthase (single GDP) | Bis-molybdenum cofactor + GTP + H+ => Bis-molybdopterin mono-guanine dinucleotide + Diphosphate | cytosol | - | WP_062409647.1 or WP_082660939.1 | -
BMOGDS2: Bis-molybdopterin guanine dinucleotide synthase | Bis-molybdopterin mono-guanine dinucleotide + GTP + H+ => Bis-molybdopterin guanine dinucleotide + Diphosphate | cytosol | - | WP_062409647.1 or WP_082660939.1 | -
MOCOS: Molybdenum cofactor synthase | 2 H+ + Molybdate + Adenylated molybdopterin => AMP + Cu2+ + H2O + Molybdenum cofactor | cytosol | - | WP_062409068.1 or WP_062409764.1 | -
GLUTRS: Glutamyl-tRNA synthetase | ATP + L-Glutamate + TRNA (Glu) => AMP + L-Glutamyl-tRNA(Glu) + Diphosphate | cytosol | 6.1.1.24 | WP_062406609.1 or WP_062410362.1 | -
GLUTRR: Glutamyl-tRNA reductase | L-Glutamyl-tRNA(Glu) + H+ + NADPH => L-Glutamate 1-semialdehyde + NADP+ + TRNA (Glu) | cytosol | 1.2.1.70 | WP_062409265.1 | -
G1SAT: Glutamate-1-semialdehyde aminotransferase | L-Glutamate 1-semialdehyde <=> 5-Amino-4-oxopentanoate | cytosol | 5.4.3.8 | WP_062409258.1 or WP_062409924.1 | -
PPBNGS: Porphobilinogen synthase | 2 5-Amino-4-oxopentanoate => H+ + 2 H2O + Porphobilinogen | cytosol | 4.2.1.24 | WP_054819247.1 | -
HMBS: Hydroxymethylbilane synthase | H2O + 4 Porphobilinogen => Hydroxymethylbilane + 4 Ammonium | cytosol | 4.3.1.8 | WP_062410990.1 | -
UPP3S: Uroporphyrinogen-III synthase | Hydroxymethylbilane => H2O + Uroporphyrinogen III | cytosol | 4.2.1.75 | WP_062409468.1 or WP_082660815.1 | -
UPP3MT: Uroporphyrinogen methyltransferase | 2 S-Adenosyl-L-methionine + Uroporphyrinogen III => 2 S-Adenosyl-L-homocysteine + Dihydrosirohydrochlorin + H+ | cytosol | 2.1.1.107 | WP_082660815.1 | -
SHCHD2: Sirohydrochlorin dehydrogenase (NAD) | Dihydrosirohydrochlorin + NAD+ => H+ + NADH + Sirohydrochlorin | cytosol | 1.3.1.76 | WP_062409263.1 | -
SHCHF: Sirohydrochlorin ferrochelatase | Fe2+ + Sirohydrochlorin => 3 H+ + Siroheme | cytosol | 4.99.1.4 | WP_062409263.1 | -
UPPDC1: Uroporphyrinogen decarboxylase (uroporphyrinogen III) | 4 H+ + Uroporphyrinogen III => 4 CO2 + Coproporphyrinogen III | cytosol | 4.1.1.37 | WP_062409260.1 | -
CPPPGO: Coproporphyrinogen oxidase (O2 required) | Coproporphyrinogen III + 2 H+ + O2 => 2 CO2 + 2 H2O + Protoporphyrinogen IX | cytosol | 1.3.3.3 | WP_062407519.1 or WP_062409221.1 | -
PPPGO: Protoporphyrinogen oxidase (aerobic) | 1.5 O2 + Protoporphyrinogen IX => 3 H2O + Protoporphyrin | cytosol | 1.3.3.4 | WP_062407549.1 or WP_062409259.1 or WP_062410177.1 | -
FCLT: Ferrochelatase | Fe2+ + Protoporphyrin => 2 H+ + Protoheme | cytosol | 4.99.1.1 | WP_054819249.1 | -
OHPBAT: O-Phospho-4-hydroxy-L-threonine:2-oxoglutarate aminotransferase | L-Glutamate + 2-Oxo-3-hydroxy-4-phosphobutanoate <=> 2-Oxoglutarate + O-Phospho-4-hydroxy-L-threonine | cytosol | 2.6.1.52 | - | -
ASP1DC: Aspartate 1-decarboxylase | L-Aspartate + H+ => Beta-Alanine + CO2 | cytosol | 4.1.1.15 | WP_054818304.1 | -
PANTS: Pantothenate synthase | Beta-Alanine + ATP + (R)-Pantoate => AMP + H+ + (R)-Pantothenate + Diphosphate | cytosol | 6.3.2.1 | WP_062408836.1 | -
PNTK: Pantothenate kinase | ATP + (R)-Pantothenate => D-4'-Phosphopantothenate + ADP + H+ | cytosol | 2.7.1.33 | WP_062410348.1 | -
ASPO3: L-aspartate oxidase | L-Aspartate + Ubiquinone-8 => H+ + Iminoaspartate + Ubiquinol-8 | cytosol | - | WP_062410347.1 or WP_062410456.1 | -
ASPO5: L-aspartate oxidase | L-Aspartate + Fumarate => H+ + Iminoaspartate + Succinate | cytosol | 1.5.99 | WP_062407323.1 or WP_062410347.1 or WP_062410456.1 | -
ASPO6: L-aspartate oxidase | L-Aspartate + O2 => H+ + Hydrogen peroxide + Iminoaspartate | cytosol | 1.4.3.16 | WP_062410347.1 or WP_062410456.1 | -
BTS3r: Biotin synthase | Dethiobiotin + 2 Sulfur <=> Biotin + Hydrogen sulfide | cytosol | 2.8.1.6 | - | -
CPMPS: Cyclic pyranopterin monophosphate synthase | GTP + H2O => Cyclic pyranopterin monophosphate + Diphosphate | cytosol | 4.1.99.18 | (WP_062409066.1 and WP_062409913.1) or (WP_062409765.1 and WP_062409913.1) | -
DB4PS: 3,4-Dihydroxy-2-butanone-4-phosphate synthase | D-Ribulose 5-phosphate => 3,4-dihydroxy-2-butanone 4-phosphate + Formate + H+ | cytosol | 4.1.99.12 | WP_062408903.1 | -
RBFSa: Riboflavin synthase | 4-(1-D-Ribitylamino)-5-aminouracil + 3,4-dihydroxy-2-butanone 4-phosphate => 6,7-Dimethyl-8-(1-D-ribityl)lumazine + 2 H2O + Phosphate | cytosol | 2.5.1.78 | WP_062408902.1 or (WP_054819897.1 and WP_062408902.1) | -
RBFSb: Riboflavin synthase | 2 6,7-Dimethyl-8-(1-D-ribityl)lumazine => 4-(1-D-Ribitylamino)-5-aminouracil + Riboflavin | cytosol | 2.5.1.9 | WP_054819897.1 and WP_062408902.1 | -
RBFK: Riboflavin kinase | ATP + Riboflavin => ADP + FMN + H+ | cytosol | 2.7.1.26 | WP_054818106.1 or WP_062406411.1 | -
FMNAT: FMN adenylyltransferase | ATP + FMN + H+ => FAD + Diphosphate | cytosol | 2.7.7.2 | WP_054818106.1 | -
FMNRx: FMN reductase | FMN + H+ + NADH => Reduced FMN + NAD+ | cytosol | 1.5.1.42 | WP_054817721.1 or WP_062410649.1 | -
FMNRx2: FMN reductase | FMN + H+ + NADPH => Reduced FMN + NADP+ | cytosol | 1.5.1.39 | WP_054817721.1 | -
DHNCOAS: 1,4-dihydroxy-2-napthoyl-CoA synthase | H+ + O-Succinylbenzoyl-CoA => 1,4-dihydroxy-2-napthoyl-CoA + H2O | cytosol | - | - | -
DHNCOAT: 1,4-dihydroxy-2-napthoyl-CoA thioesterase | 1,4-dihydroxy-2-napthoyl-CoA + H2O => CoA + 1,4-Dihydroxy-2-naphthoate + H+ | cytosol | - | WP_062406960.1 | -
E4PD: Erythrose 4-phosphate dehydrogenase | D-Erythrose 4-phosphate + H2O + NAD+ <=> 4-Phospho-D-erythronate + 2 H+ + NADH | cytosol | 1.2.1.72 | - | -
PERD: Erythronate 4-phosphate (4per) dehydrogenase | 4-Phospho-D-erythronate + NAD+ <=> H+ + NADH + 2-Oxo-3-hydroxy-4-phosphobutanoate | cytosol | 1.1.1.290 | WP_062408890.1 | -
GTHOr: Glutathione oxidoreductase | Oxidized glutathione + H+ + NADPH <=> 2 Reduced glutathione + NADP+ | cytosol | 1.8.1.7 | - | -
GTPCI: GTP cyclohydrolase I | GTP + H2O => 2-Amino-4-hydroxy-6-(erythro-1,2,3-trihydroxypropyl)dihydropteridine triphosphate + Formate + H+ | cytosol | 3.5.4.16 | WP_054819240.1 or WP_062409938.1 | -
DNTPPA: Dihydroneopterin triphosphate pyrophosphatase | 2-Amino-4-hydroxy-6-(erythro-1,2,3-trihydroxypropyl)dihydropteridine triphosphate + H2O => Dihydroneopterin monophosphate + H+ + Diphosphate | cytosol | 3.6.1.67 | WP_054820243.1 or WP_062407539.1 or WP_062408980.1 or WP_062409378.1 or WP_062411066.1 | -
DNMPPA: Dihydroneopterin monophosphate dephosphorylase | Dihydroneopterin monophosphate + H2O => Dihydroneopterin + Phosphate | cytosol | 3.6.1.- | WP_062408980.1 or WP_062411066.1 | -
DHNPA2r: Dihydroneopterin aldolase reversible | Dihydroneopterin <=> 6-hydroxymethyl dihydropterin + Glycolaldehyde | cytosol | 4.1.2.25 | WP_062407143.1 | -
HPPK2: 6-hydroxymethyl-dihydropterin pyrophosphokinase | 6-hydroxymethyl dihydropterin + ATP => 6-hydroxymethyl-dihydropterin pyrophosphate + AMP + H+ | cytosol | 2.7.6.3 | WP_062410355.1 | -
GTPCII2: GTP cyclohydrolase II (25drapp) | GTP + 3 H2O => 2,5-Diamino-6-(ribosylamino)-4-(3H)-pyrimidinone 5'-phosphate + Formate + 2 H+ + Diphosphate | cytosol | 3.5.4.25 | - | -
DHPPDA2: Diaminohydroxyphosphoribosylaminopryrimidine deaminase (25drapp) | 2,5-Diamino-6-(ribosylamino)-4-(3H)-pyrimidinone 5'-phosphate + H+ + H2O => 5-Amino-6-(5'-phosphoribosylamino)uracil + Ammonium | cytosol | 3.5.4.26 | WP_062408904.1 | -
APRAUR: 5-amino-6-(5-phosphoribosylamino)uracil reductase | 5-Amino-6-(5'-phosphoribosylamino)uracil + H+ + NADPH => 5-Amino-6-(5'-phosphoribitylamino)uracil + NADP+ | cytosol | 1.1.1.193 | WP_062408904.1 | -
PMDPHT: Pyrimidine phosphatase | 5-Amino-6-(5'-phosphoribitylamino)uracil + H2O => 4-(1-D-Ribitylamino)-5-aminouracil + Phosphate | cytosol | 3.1.3.- | - | -
GTPDPK: GTP diphosphokinase | ATP + GTP => AMP + Guanosine 3'-diphosphate 5'-triphosphate + H+ | cytosol | 2.7.6.5 | WP_062407171.1 or WP_062408513.1 or WP_062409223.1 | -
GTPDPDP: Guanosine-5'-triphosphate,3'-diphosphate diphosphatase | Guanosine 3'-diphosphate 5'-triphosphate + H2O => H+ + Phosphate + Guanosine 3',5'-bis(diphosphate) | cytosol | 3.6.1.40 | - | -
PPGPPDP: Guanosine-3',5'-bis(diphosphate) 3'-diphosphatase | H2O + Guanosine 3',5'-bis(diphosphate) => GDP + Diphosphate | cytosol | 3.1.7.2 | WP_062408513.1 | -
HETZK: Hydroxyethylthiazole kinase | 4-Methyl-5-(2-hydroxyethyl)-thiazole + ATP => 4-Methyl-5-(2-phosphoethyl)-thiazole + ADP + H+ | cytosol | 2.7.1.50 | WP_062411099.1 | -
HMPK1: Hydroxymethylpyrimidine kinase (ATP) | 4-Amino-5-hydroxymethyl-2-methylpyrimidine + ATP => 4-Amino-2-methyl-5-phosphomethylpyrimidine + ADP + H+ | cytosol | 2.7.1.49 | WP_062407065.1 | -
PMPK: Phosphomethylpyrimidine kinase | 4-Amino-2-methyl-5-phosphomethylpyrimidine + ATP => 2-Methyl-4-amino-5-hydroxymethylpyrimidine diphosphate + ADP | cytosol | 2.7.4.7 | WP_062407065.1 | -
2MAHMP: 2-Methyl-4-amino-5-hydroxymethylpyrimidine diphosphatase | 2-Methyl-4-amino-5-hydroxymethylpyrimidine diphosphate + H2O => 4-Amino-2-methyl-5-phosphomethylpyrimidine + H+ + Phosphate | cytosol | - | WP_062409731.1 | -
MOHMT: 3-methyl-2-oxobutanoate hydroxymethyltransferase | 3-Methyl-2-oxobutanoate + H2O + 5,10-Methylenetetrahydrofolate => 2-Dehydropantoate + 5,6,7,8-Tetrahydrofolate | cytosol | 2.1.2.11 | WP_062408837.1 | -
DPR: 2-dehydropantoate 2-reductase | 2-Dehydropantoate + H+ + NADPH => NADP+ + (R)-Pantoate | cytosol | 1.1.1.169 | WP_054818195.1 or WP_062407634.1 or WP_082660957.1 | -
NADDP: NAD diphosphatase | H2O + NAD+ => AMP + 2 H+ + NMN | cytosol | 3.6.1.9 | WP_062410087.1 | -
NMNAT: Nicotinamide-nucleotide adenylyltransferase | ATP + H+ + NMN => NAD+ + Diphosphate | cytosol | 2.7.7.18 | WP_062407481.1 | -
NADK: NAD kinase | ATP + NAD+ => ADP + H+ + NADP+ | cytosol | 2.7.1.23 | WP_054817608.1 | -
NADS1: NAD synthase (nh3) | ATP + Deamino-NAD+ + Ammonium => AMP + H+ + NAD+ + Diphosphate | cytosol | 6.3.1.5 | WP_062409960.1 | -
NNAM: Nicotinamidase | H2O + Nicotinamide => Nicotinate + Ammonium | cytosol | 3.5.1.19 | WP_062408303.1 | -
PPCDC: Phosphopantothenoylcysteine decarboxylase | N-((R)-4-Phosphopantothenoyl)-L-cysteine + H+ => CO2 + Pantetheine 4'-phosphate | cytosol | 4.1.1.36 | WP_062407870.1 | -
PTPATi: Pantetheine-phosphate adenylyltransferase | ATP + H+ + Pantetheine 4'-phosphate => Dephospho-CoA + Diphosphate | cytosol | 2.7.7.3 | WP_054818951.1 | -
DPCOAK: Dephospho-CoA kinase | ATP + Dephospho-CoA => ADP + CoA + H+ | cytosol | 2.7.1.24 | WP_062407002.1 | -
TMK: Thiamine kinase | ATP + Thiamin => ADP + H+ + Thiamin monophosphate | cytosol | 2.7.1.89 | WP_062408505.1 | -
TYRL: Tyrosine lyase | S-Adenosyl-L-methionine + NADPH + L-Tyrosine => P-Cresol + 5'-Deoxyadenosine + Dehydroglycine + H+ + L-Methionine + NADP+ | cytosol | 4.1.99.19 | WP_054819591.1 | -
5DOAN: 5'-deoxyadenosine nuclosidase | 5'-Deoxyadenosine + H2O => 5'-deoxyribose + Adenine | cytosol | - | WP_054818041.1 | -